Galactose metabolism in Mucilaginibacter achroorhodeus

Class: Carbohydrate metabolism. Proteins placed by automatic annotation (unreviewed entries).

Member: galactokinase (EC 2.7.1.6). Genes: galK (FPZ42_13085, A0A563U1K7)
  alpha-D-galactose + ATP = alpha-D-galactose 1-phosphate + ADP + H(+) [RHEA:13553]
Member: UDP-glucose 4-epimerase (EC 5.1.3.2). Genes: galE (FPZ42_14985, A0A563U2C5)
  UDP-alpha-D-glucose = UDP-alpha-D-galactose [RHEA:22168]
